Organism: Solanum tuberosum
Source: MapMan bin assignment (Mercator4 v7, UniTato)

Qa-type components (26):
Soltu.DM.01G002670 Soltu.DM.01G017210 Soltu.DM.01G039890 Soltu.DM.01G049550 Soltu.DM.02G024960 Soltu.DM.03G004090 Soltu.DM.04G027390 Soltu.DM.06G014770 Soltu.DM.06G018800 Soltu.DM.06G028090 Soltu.DM.07G017890 Soltu.DM.07G019740 Soltu.DM.08G003050 Soltu.DM.08G003760 Soltu.DM.08G003830 Soltu.DM.08G003870 Soltu.DM.08G003920 Soltu.DM.08G016900 Soltu.DM.08G016970 Soltu.DM.08G022360 Soltu.DM.09G023840 Soltu.DM.10G004460 Soltu.DM.10G025490 Soltu.DM.10G025780 Soltu.DM.11G021300
Soltu.DM.12G022880

Qb-type components (9):
- Soltu.DM.07G015740
- Soltu.DM.12G001980
- Soltu.DM.01G031670
- Soltu.DM.05G000130
- Soltu.DM.08G023450
- Soltu.DM.06G019640
- Soltu.DM.03G029890
- Soltu.DM.09G027580
- Soltu.DM.05G017590

Qc-type components (11):
Soltu.DM.11G022600, Soltu.DM.12G021380, Soltu.DM.07G026730, Soltu.DM.10G026310, Soltu.DM.10G023970, Soltu.DM.04G030520, Soltu.DM.12G005380, Soltu.DM.02G006910, Soltu.DM.09G026100, Soltu.DM.06G001200, Soltu.DM.09G021070

R-type longin components (15):
- PGSC0003DMG400016869
- Soltu.DM.01G021920
- Soltu.DM.02G012080
- Soltu.DM.03G017520
- Soltu.DM.03G036880
- Soltu.DM.06G019470
- Soltu.DM.06G022230
- Soltu.DM.06G029650
- Soltu.DM.06G033900
- Soltu.DM.07G000320
- Soltu.DM.09G018170
- Soltu.DM.09G028660
- Soltu.DM.11G006650
- Soltu.DM.12G002940
- Soltu.DM.12G008960

Qbc-type components (5):
- Soltu.DM.03G029600
- LOC102579103 (putative SNAP25 homologous protein SNAP30)
- Soltu.DM.05G000560
- Soltu.DM.05G000540
- Soltu.DM.06G025650

Phytolongin (2):
Soltu.DM.03G022340, Soltu.DM.06G021360

MapMan bin: Vesicle trafficking > vesicle target membrane fusion > SNARE membrane fusion complexes
Identifier: 22.8.1
Parent bin: Vesicle trafficking > vesicle target membrane fusion
Child terms with annotated genes: Vesicle trafficking > vesicle target membrane fusion > SNARE membrane fusion complexes > Qa-type SNARE components (26); Vesicle trafficking > vesicle target membrane fusion > SNARE membrane fusion complexes > Qb-type SNARE components (9); Vesicle trafficking > vesicle target membrane fusion > SNARE membrane fusion complexes > Qc-type SNARE components (11); Vesicle trafficking > vesicle target membrane fusion > SNARE membrane fusion complexes > R-type SNARE longin components (15); Vesicle trafficking > vesicle target membrane fusion > SNARE membrane fusion complexes > Qbc-type SNARE components (5); Vesicle trafficking > vesicle target membrane fusion > SNARE membrane fusion complexes > non-SNARE-type phytolongin (2)
